Organism: Palleronia caenipelagi. Proteins placed by automatic annotation (unreviewed entries).

Sub-pathway: isopentenyl diphosphate from 1-deoxy-D-xylulose 5-phosphate
Step 1 of 6: 1-deoxy-D-xylulose-5-phosphate reductoisomerase (EC 1.1.1.267). Genes: dxr (FEV53_07295, A0A547Q641)
  2-C-methyl-D-erythritol 4-phosphate + NADP(+) = 1-deoxy-D-xylulose 5-phosphate + NADPH + H(+) [RHEA:13717]
Step 3 of 6: 4-(cytidine 5'-diphospho)-2-C-methyl-D-erythritol kinase (EC 2.7.1.148). Genes: ispE (FEV53_08165, A0A547Q5P4)
  4-CDP-2-C-methyl-D-erythritol + ATP = 4-CDP-2-C-methyl-D-erythritol 2-phosphate + ADP + H(+) [RHEA:18437]
Step 4 of 6: 2-C-methyl-D-erythritol 2,4-cyclodiphosphate synthase (EC 4.6.1.12); 2-C-methyl-D-erythritol 4-phosphate cytidylyltransferase (EC 2.7.7.60). Genes: ispDF (FEV53_15300, A0A547PNL7)
  4-CDP-2-C-methyl-D-erythritol 2-phosphate = 2-C-methyl-D-erythritol 2,4-cyclic diphosphate + CMP [RHEA:23864]
  2-C-methyl-D-erythritol 4-phosphate + CTP + H(+) = 4-CDP-2-C-methyl-D-erythritol + diphosphate [RHEA:13429]
Step 5 of 6: (E)-4-hydroxy-3-methylbut-2-enyl-diphosphate synthase (flavodoxin) (EC 1.17.7.3). Genes: ispG (FEV53_10835, A0A547Q070)
  (2E)-4-hydroxy-3-methylbut-2-enyl diphosphate + oxidized [flavodoxin] + H2O + 2 H(+) = 2-C-methyl-D-erythritol 2,4-cyclic diphosphate + reduced [flavodoxin] [RHEA:43604]
Step 6 of 6: 4-hydroxy-3-methylbut-2-enyl diphosphate reductase (EC 1.17.7.4). Genes: ispH (FEV53_02815, A0A547Q9S7)
  isopentenyl diphosphate + 2 oxidized [2Fe-2S]-[ferredoxin] + H2O = (2E)-4-hydroxy-3-methylbut-2-enyl diphosphate + 2 reduced [2Fe-2S]-[ferredoxin] + 2 H(+) [RHEA:24488]
  dimethylallyl diphosphate + 2 oxidized [2Fe-2S]-[ferredoxin] + H2O = (2E)-4-hydroxy-3-methylbut-2-enyl diphosphate + 2 reduced [2Fe-2S]-[ferredoxin] + 2 H(+) [RHEA:24825]

Pathway: isopentenyl diphosphate biosynthesis via DXP pathway (isoprenoid biosynthesis) in Palleronia caenipelagi.
